Secondary metabolism > terpenoids > carotenoid biosynthesis > carotenes
Zea mays, MapMan bin assignment (MapMan store resource 537)

Identifier: 9.1.6.1
Parent bin: Secondary metabolism > terpenoids > carotenoid biosynthesis
Child terms with annotated genes: Secondary metabolism > terpenoids > carotenoid biosynthesis > carotenes > phytoene synthase (PSY) (3); Secondary metabolism > terpenoids > carotenoid biosynthesis > carotenes > phytoene desaturase (PDS) (1); Secondary metabolism > terpenoids > carotenoid biosynthesis > carotenes > zeta-carotene isomerase (Z-ISO) (1); Secondary metabolism > terpenoids > carotenoid biosynthesis > carotenes > zeta-carotene desaturase (ZDS) (1); Secondary metabolism > terpenoids > carotenoid biosynthesis > carotenes > lycopene beta cyclase (LCY-b) (1); Secondary metabolism > terpenoids > carotenoid biosynthesis > carotenes > carotenoid isomerase (CrtISO) (2)

Secondary metabolism > terpenoids > carotenoid biosynthesis > carotenes > phytoene synthase (PSY) (3):
LOC100136882, LOC109940986, LOC542686

Secondary metabolism > terpenoids > carotenoid biosynthesis > carotenes > phytoene desaturase (PDS) (1):
LOC542329

Secondary metabolism > terpenoids > carotenoid biosynthesis > carotenes > zeta-carotene isomerase (Z-ISO) (1):
LOC100194203

Secondary metabolism > terpenoids > carotenoid biosynthesis > carotenes > zeta-carotene desaturase (ZDS) (1):
- LOC542604 (zeta carotene desaturase candidate)

Secondary metabolism > terpenoids > carotenoid biosynthesis > carotenes > lycopene beta cyclase (LCY-b) (1):
- LOC100383002 (pink scutellum 1)

Secondary metabolism > terpenoids > carotenoid biosynthesis > carotenes > carotenoid isomerase (CrtISO) (2):
- LOC100281663 (carotenoid isomerase 2)
- LOC100281747 (carotenoid isomerase)
